L-arginine biosynthesis in Rubinisphaera italica

Class: Amino-acid biosynthesis. Proteins placed by automatic annotation (unreviewed entries).

Sub-pathway: N(2)-acetyl-L-ornithine from L-glutamate
Step 1 of 4: amino-acid N-acetyltransferase (EC 2.3.1.1); glutamate N-acetyltransferase (EC 2.3.1.35). Genes: argJ (Pan54_25390, A0A5C5XJ49)
  L-glutamate + acetyl-CoA = N-acetyl-L-glutamate + CoA + H(+) [RHEA:24292]
  N(2)-acetyl-L-ornithine + L-glutamate = N-acetyl-L-glutamate + L-ornithine [RHEA:15349]
Step 2 of 4: acetylglutamate kinase (EC 2.7.2.8). Genes: argB (Pan54_30010, A0A5C5XH00)
  N-acetyl-L-glutamate + ATP = N-acetyl-L-glutamyl 5-phosphate + ADP [RHEA:14629]
Step 3 of 4: N-acetyl-gamma-glutamyl-phosphate reductase (EC 1.2.1.38). Genes: argC (Pan54_27000, A0A5C5XJK0)
  N-acetyl-L-glutamate 5-semialdehyde + phosphate + NADP(+) = N-acetyl-L-glutamyl 5-phosphate + NADPH + H(+) [RHEA:21588]
Step 4 of 4: acetylornithine transaminase (EC 2.6.1.11). Genes: argD (Pan54_33060, A0A5C5XJP8)
  N(2)-acetyl-L-ornithine + 2-oxoglutarate = N-acetyl-L-glutamate 5-semialdehyde + L-glutamate [RHEA:18049]

Sub-pathway: carbamoyl phosphate from bicarbonate
Step 1 of 1: carbamoyl-phosphate synthase (glutamine-hydrolyzing) (EC 6.3.5.5). Genes: carA (Pan54_25940, A0A5C5XFM5)
  hydrogencarbonate + L-glutamine + 2 ATP + H2O = carbamoyl phosphate + L-glutamate + 2 ADP + phosphate + 2 H(+) [RHEA:18633]
  L-glutamine + H2O = L-glutamate + NH4(+) [RHEA:15889]
Step 1 of 1: carbamoyl-phosphate synthase (glutamine-hydrolyzing) (EC 6.3.5.5); carbamoyl-phosphate synthase (ammonia) (EC 6.3.4.16). Genes: carB (Pan54_19330, A0A5C5XEH5)
  hydrogencarbonate + L-glutamine + 2 ATP + H2O = carbamoyl phosphate + L-glutamate + 2 ADP + phosphate + 2 H(+) [RHEA:18633]
  hydrogencarbonate + NH4(+) + 2 ATP = carbamoyl phosphate + 2 ADP + phosphate + 2 H(+) [RHEA:18029]

Sub-pathway: L-arginine from L-ornithine and carbamoyl phosphate
Step 2 of 3: argininosuccinate synthase (EC 6.3.4.5). Genes: argG (Pan54_42290, A0A5C5XJT0)
  L-citrulline + L-aspartate + ATP = 2-(N(omega)-L-arginino)succinate + AMP + diphosphate + H(+) [RHEA:10932]
Step 3 of 3: argininosuccinate lyase (EC 4.3.2.1). Genes: argH (Pan54_44100, A0A5C5XNJ7)
  2-(N(omega)-L-arginino)succinate = fumarate + L-arginine [RHEA:24020]
